Cell cycle organisation > mitosis and meiosis > meiotic recombination > meiotic double strand break processing > ssDNA endonuclease (COM1/SAE2)
Brachypodium distachyon, MapMan bin assignment (PLAZA 5.0)

Identifier: 13.3.5.3.3
Parent bin: Cell cycle organisation > mitosis and meiosis > meiotic recombination > meiotic double strand break processing

Genes assigned to this bin (1):
- LOC100829576 (protein gamma response 1)
